Pathway: Motor proteins - Poecilia reticulata (guppy)
KEGG pathway pret04814
Organism: Poecilia reticulata (guppy) (Eukaryotes > Animals > Fishes > other Teleostei)
Projected from a reference pathway through KEGG orthologs, so not all of it need apply to this organism.
Class: Cellular Processes > Cell motility

## Genes
- dync1h1 (103459949): cytoplasmic dynein 1 heavy chain 1 isoform X1 [K10413]
- dync2h1 (103474718): cytoplasmic dynein 2 heavy chain 1 [K10414]
- dync1i2a (103458526): cytoplasmic dynein 1 intermediate chain 2-like isoform X1 [K10415]
- dync1i1a (103472235): cytoplasmic dynein 1 intermediate chain 1 isoform X3 [K10415]
- 103479324: cytoplasmic dynein 1 intermediate chain 2-like isoform X1 [K10415]
- dync1li2 (103462369): cytoplasmic dynein 1 light intermediate chain 2 isoform X1 [K10416]
- dync1li1 (103472281): cytoplasmic dynein 1 light intermediate chain 1-like [K10416]
- dync2li1 (103476404): cytoplasmic dynein 2 light intermediate chain 1 [K10417]
- dynll1 (103470030): dynein light chain 2, cytoplasmic-like [K10418]
- dynll2a (103474153): dynein light chain 2, cytoplasmic [K10418]
- dynll2b (103475484): dynein light chain 2, cytoplasmic-like [K10418]
- 103464281: dynein light chain roadblock-type 1-like [K10419]
- 103464282: dynein light chain roadblock-type 1 [K10419]
- dynlrb2 (103466052): dynein light chain roadblock-type 2 [K10419]
- 103456667: dynein light chain Tctex-type 1-like isoform X1 [K10420]
- dynlt1b (103457504): dynein light chain Tctex-type 1 [K10420]
- dynlt3 (103459912): dynein light chain Tctex-type 3 [K10420]
- dynlt5 (103479024): tctex1 domain-containing protein 1-B-like [K25421]
- dnah8 (103463729): dynein heavy chain 8, axonemal [K10408]
- dnah12 (103467502): dynein heavy chain 12, axonemal [K10408]
- dnah10 (103470299): dynein heavy chain 10, axonemal [K10408]
- dnah3 (103472217): dynein heavy chain 3, axonemal isoform X1 [K10408]
- si:dkey-233k19.3 (103478553): dynein heavy chain 11, axonemal isoform X2 [K10408]
- dnah2 (103480560): dynein heavy chain 2, axonemal isoform X1 [K10408]
- dnah7 (103461840): LOW QUALITY PROTEIN: dynein heavy chain 7, axonemal [K10408]
- dnah1 (103465096): dynein heavy chain 1, axonemal [K10408]
- dnah9 (103481913): dynein heavy chain 9, axonemal isoform X1 [K10408]
- dnah5 (103478699): dynein heavy chain 5, axonemal [K10408]
- dnai1.2 (103464981): dynein intermediate chain 1, axonemal [K10409]
- dnai2b (103472647): dynein intermediate chain 2, axonemal [K11143]
- dnai3 (103463077): WD repeat-containing protein 63 isoform X1 [K24722]
- dnai4 (103479247): WD repeat-containing protein 78 isoform X1 [K24723]
- 103465961: WD repeat-containing protein 78-like [K24723]
- dnali1 (103477795): axonemal dynein light intermediate polypeptide 1 [K10410]
- dnal1 (103472335): dynein light chain 1, axonemal isoform X1 [K10411]
- dnal4 (103476474): dynein light chain 4, axonemal [K10412]
- dctn1b (103458193): dynactin subunit 1 isoform X1 [K04648]
- 103480555: dynactin subunit 1-like isoform X1 [K04648]
- dctn2 (103464405): dynactin subunit 2 isoform X1 [K10424]
- dctn3 (103477632): dynactin subunit 3 [K10425]
- dctn4 (103471136): dynactin subunit 4 isoform X1 [K10426]
- dctn5 (103468580): dynactin subunit 5 [K10427]
- dctn6 (103469288): dynactin subunit 6 [K10428]
- 103480656: dynactin subunit 6-like [K10428]
- actr1b (103473156): beta-centractin [K16575]
- actr10 (103457898): actin-related protein 10 [K16576]
- capza2 (103465634): F-actin-capping protein subunit alpha-2 [K10364]
- capza1b (103467451): F-actin-capping protein subunit alpha-1 [K10364]
- capzb (103465173): F-actin-capping protein subunit beta isoform X1 [K10365]
- bicdl1 (103469532): bicaudal D-related protein 1 isoform X1 [K16756]
- 103474564: bicaudal D-related protein 1-like [K16756]
- bicdl2 (103475462): bicaudal D-related protein 2-like isoform X1 [K16756]
- hook3 (103473588): protein Hook homolog 3 isoform X1 [K16536]
- tuba4a (103456704): tubulin alpha-4A chain [K07374]
- 103463573: tubulin alpha-1C chain-like [K07374]
- 103463315: tubulin alpha chain-like [K07374]
- 103463343: tubulin alpha-1B chain-like [K07374]
- 103460255: tubulin alpha-1B chain-like [K07374]
- 103461627: tubulin alpha chain-like [K07374]
- 103461628: tubulin alpha chain-like [K07374]
- tuba8l3 (103461629): tubulin alpha chain [K07374]
- tuba5 (103467752): tubulin alpha-8 chain-like [K07374]
- 103467815: tubulin alpha-1B chain [K07374]
- 103467914: tubulin alpha-1A chain isoform X1 [K07374]
- 103467923: tubulin alpha-1B chain-like [K07374]
- 103473792: tubulin alpha chain-like [K07374]
- 103474941: tubulin alpha-1C chain-like [K07374]
- 103458135: tubulin beta-1 chain-like [K07375]
- 103465067: tubulin beta-4B chain-like [K07375]
- 103464382: tubulin beta chain-like [K07375]
- tubb2b (103469594): tubulin beta-4B chain [K07375]
- tubb4bl (103468788): tubulin beta-4B chain-like [K07375]
- 103474183: tubulin beta-4B chain-like [K07375]
- 103472951: tubulin beta chain-like [K07375]
- 103475019: tubulin beta-4B chain-like [K07375]
- tubb5 (103477960): tubulin beta chain [K07375]
- 103478996: tubulin beta-4B chain-like [K07375]
- 103479562: tubulin beta chain-like isoform X1 [K07375]
- 103475018: tubulin beta chain-like [K07375]
- tubg1 (103468647): tubulin gamma-1 chain [K10389]
- tubd1 (103474394): tubulin delta chain [K10390]
- tube1 (103458007): tubulin epsilon chain [K10391]
- kif5c (103457469): kinesin heavy chain [K10396; EC 5.6.1.3]
- kif5ab (103464406): kinesin heavy chain isoform X1 [K10396; EC 5.6.1.3]
- 103460122: kinesin heavy chain-like [K10396; EC 5.6.1.3]
- kif5aa (103467251): kinesin heavy chain-like [K10396; EC 5.6.1.3]
- 103479480: kinesin-1 heavy chain [K10396; EC 5.6.1.3]
- kif5b (103482337): kinesin-1 heavy chain isoform X1 [K10396; EC 5.6.1.3]
- klc1a (103458139): kinesin light chain 1 isoform X1 [K10407]
- klc3 (103475168): kinesin light chain 3 [K10407]
- klc1b (103477283): kinesin light chain 4 isoform X1 [K10407]
- klc2 (103475919): kinesin light chain 2 isoform X1 [K10407]
- kif3a (103471214): kinesin-like protein KIF3A isoform X2 [K10394]
- kif3b (103466932): kinesin-like protein KIF3B [K20196]
- 103479309: kinesin-associated protein 3-like [K25388]
- kifap3a (103463193): kinesin-associated protein 3 isoform X1 [K25388]
- kif3cb (103458379): kinesin-like protein KIF3C [K20197]
- kif3ca (103457278): kinesin-like protein KIF3C isoform X1 [K20197]
- kif17 (103464753): kinesin-like protein KIF17 [K20198]
- kif1aa (103463957): kinesin-like protein KIF1A isoform X5 [K10392]
- 103460316: kinesin-like protein KIF1C [K10392]
- kif1b (103467218): kinesin-like protein KIF1B isoform X1 [K10392]
- kif1ab (103479609): kinesin-like protein KIF1A isoform X7 [K10392]
- kif13b (103457764): kinesin-like protein KIF13B isoform X1 [K17914]
- kif13ba (103462194): kinesin-like protein KIF13B isoform X1 [K17914]
- kif13a (103478594): kinesin-like protein KIF13A isoform X2 [K17914]
- kif14 (103463508): LOW QUALITY PROTEIN: kinesin-like protein KIF14 [K17915]
- kif16bb (103477227): uncharacterized protein LOC103477227 isoform X1 [K17916]
- kif16ba (103472074): LOW QUALITY PROTEIN: kinesin-like protein KIF16B [K17916]
- stard9 (103458401): stAR-related lipid transfer protein 9 isoform X1 [K16491]
- kif4 (103460459): chromosome-associated kinesin KIF4-like [K10395]
- kif7 (103462564): kinesin-like protein KIF7 [K18806]
- kif21a (103465735): kinesin-like protein KIF21A isoform X1 [K24185]
- 103459533: kinesin-like protein KIF21A isoform X1 [K24185]
- kif21b (103464904): kinesin-like protein KIF21B isoform X1 [K24185]
- kif27 (103470209): kinesin-like protein KIF27 [K24186]
- kif11 (103477380): kinesin-like protein KIF11 isoform X1 [K10398]
- kif20a (103475851): kinesin-like protein KIF20A [K10402]
- 103482274: kinesin-like protein KIF20A [K10402]
- 103477196: kinesin-like protein KIF20B [K10402]
- 103482151: kinesin-like protein KIF20A isoform X1 [K10402]
- kif23 (103462116): kinesin-like protein KIF23 isoform X4 [K17387]
- cenpe (103459690): centromere-associated protein E [K11498]
- kif18a (103462398): kinesin-like protein KIF18A [K10401]
- kif19 (103481640): kinesin-like protein KIF19 [K26157]
- kif6 (103458669): kinesin-like protein KIF6 [K10397]
- kif22 (103481383): kinesin-like protein KIF22 [K10403]
- kif26bb (103457780): kinesin-like protein KIF26B isoform X1 [K10404]
- kif26ba (103462774): kinesin-like protein KIF26B isoform X1 [K10404]
- kif26ab (103459002): kinesin-like protein KIF26A isoform X2 [K10404]
- 103457178: kinesin-like protein KIF26A [K10404]
- kif15 (103458915): kinesin-like protein KIF15 isoform X1 [K10400]
- kif2a (103470415): kinesin-like protein KIF2A isoform X1 [K10393]
- 103473261: kinesin-like protein KIF2A [K10393]
- 103470246: kinesin heavy chain-like isoform X1 [K10393]
- kif2c (103479623): kinesin-like protein KIF2C [K10393]
- kifc3 (103460087): kinesin-like protein KIFC3 isoform X1 [K10406]
- 103478606: kinesin-like protein KIFC3 [K10406]
- kifl (103470579): kinesin-like calmodulin-binding protein homolog isoform X1 [K10406]
- myo1ea (103462510): unconventional myosin-Ie isoform X1 [K10356]
- myo1b (103460577): unconventional myosin-Ib isoform X1 [K10356]
- myo1f (103468235): unconventional myosin-If [K10356]
- myo1hb (103473745): unconventional myosin-Ih-like isoform X1 [K10356]
- myo1ca (103475744): unconventional myosin-Ic-like isoform X1 [K10356]
- myo1eb (103477465): unconventional myosin-Ie-like isoform X1 [K10356]
- myo1c (103474896): unconventional myosin-Ic isoform X1 [K10356]
- myo1ha (103470343): unconventional myosin-Ih isoform X1 [K10356]
- myo1d (103481712): unconventional myosin-Id [K10356]
- myo1g (103473050): unconventional myosin-Ig-like [K10356]
- myo3a (103456774): myosin-IIIa isoform X4 [K08834; EC 2.7.11.1]
- myo3b (103458636): myosin-IIIb isoform X1 [K08834; EC 2.7.11.1]
- 103463657: unconventional myosin-Vb-like [K10357]
- myo5aa (103462168): unconventional myosin-Va isoform X1 [K10357]
- 103466454: unconventional myosin-Va-like [K10357]
- myo5c (103466456): unconventional myosin-Vc isoform X1 [K10357]
- myo5b (103474068): unconventional myosin-Vb isoform X1 [K10357]
- myo6a (103457075): unconventional myosin-VI-like [K10358]
- myo6b (103458802): unconventional myosin-VI-like [K10358]
- myo7aa (103475091): unconventional myosin-VIIa isoform X7 [K10359]
- 103476307: unconventional myosin-VIIa-like isoform X1 [K10359]
- myo7ba (103463943): unconventional myosin-VIIb [K21868]
- 103478950: unconventional myosin-VIIa-like [K21868]
- myo9bl (103464107): unconventional myosin-IXb isoform X1 [K10360]
- myo9aa (103462133): unconventional myosin-IXa isoform X1 [K10360]
- myo10l3 (103461672): unconventional myosin-X-like isoform X1 [K12559]
- myo10 (103480045): unconventional myosin-X isoform X1 [K12559]
- myo15ab (103462207): unconventional myosin-XV-like isoform X2 [K10361]
- myo15b (103482152): myosin XVB [K10361]
- myo15aa (103468567): unconventional myosin-XV isoform X1 [K10361]
- myo16 (103459708): unconventional myosin-XVI isoform X1 [K17481]
- 103475883: unconventional myosin-XVIIIa-like isoform X1 [K10362]
- myo18b (103473185): unconventional myosin-XVIIIb isoform X1 [K10362]
- myo19 (103476053): unconventional myosin-XIX isoform X1 [K25838]
- 103468121: myosin-7-like [K24220]
- myhb (103464607): myosin heavy chain, fast skeletal muscle [K24220]
- 103479338: myosin-7-like [K17751]
- 103482310: myosin-6 [K17751]
- 103479335: myosin-6-like [K17751]
- myh11a (103464768): myosin-11 isoform X3 [K10352]
- 103467583: myosin-10-like isoform X1 [K10352]
- 103467636: myosin-9-like isoform X1 [K10352]
- myh9 (103468362): myosin-9 isoform X1 [K10352]
- 103468406: myosin-10 isoform X1 [K10352]
- myl1 (103461533): myosin light chain 1, skeletal muscle isoform [K05738]
- 103473836: myosin light chain 4-like [K12750]
- myl6 (103465374): myosin light polypeptide 6 [K12751]
- zgc:153867 (103467339): myosin light polypeptide 6 isoform X1 [K12751]
- myl2a (103464970): myosin regulatory light chain 2, ventricular/cardiac muscle isoform [K10351]
- myl2b (103469530): myosin regulatory light chain 2, ventricular/cardiac muscle isoform [K10351]
- myl7 (103470002): myosin regulatory light chain 2, atrial isoform [K12754]
- myl9b (103464948): myosin regulatory light polypeptide 9 [K12755]
- myl12.1 (103456858): myosin regulatory light chain 2, smooth muscle minor isoform [K12757]
- myl12.2 (103479826): myosin regulatory light polypeptide 9 [K12757]
- mylpfa (103468934): myosin regulatory light chain 2, skeletal muscle isoform isoform X1 [K12758]
- mylpfb (103481362): myosin regulatory light chain 2, skeletal muscle isoform-like [K12758]
- actc1a (103457336): actin, alpha cardiac-like [K12314]
- actc1b (103458530): actin, alpha cardiac [K12314]
- acta1b (103462807): actin, alpha skeletal muscle [K12314]
- actc1 (103458759): actin, alpha cardiac muscle 1 [K12314]
- actb2 (103468476): actin, beta [K05692]
- actb1 (103462148): actin, cytoplasmic 2 [K05692]
- 103468062: troponin C, slow skeletal and cardiac muscles-like [K05865]
- tnnc1a (103467588): troponin C, slow skeletal and cardiac muscles isoform X1 [K05865]
- 103465819: troponin I, slow skeletal muscle-like [K10371]
- 103465820: troponin I, slow skeletal muscle-like [K10371]
- 103465821: troponin I, slow skeletal muscle-like [K10371]
- 103465822: troponin I, slow skeletal muscle-like [K10371]
- 103459244: troponin I, slow skeletal muscle-like isoform X1 [K10371]
- tnni1b (103464710): troponin I, slow skeletal muscle-like [K10371]
- tnni1a (103467418): troponin I, slow skeletal muscle [K10371]
- tnnt1 (103468510): troponin T, slow skeletal muscle-like [K10372]
- tnnt1 (103481239): troponin T, slow skeletal muscle isoform X1 [K10372]
- tnnc2.1 (103466898): troponin C, skeletal muscle [K12042]
- tnnc2.2 (103466900): troponin C, skeletal muscle-like [K12042]
- 103465645: troponin I, fast skeletal muscle-like [K12043]
- 103465646: troponin I, fast skeletal muscle-like [K12043]
- 103462935: troponin I, fast skeletal muscle-like isoform X1 [K12043]
- 103465678: troponin I, fast skeletal muscle-like [K12043]
- tnnt3a (103465649): troponin T, fast skeletal muscle isoforms-like isoform X1 [K12046]
- 103462939: troponin T, fast skeletal muscle isoforms-like [K12046]
- tnnt2e (103459481): troponin T, cardiac muscle isoforms-like isoform X1 [K12045]
- tnnt2d (103465824): troponin T, cardiac muscle isoforms-like [K12045]
- 103464708: troponin T, cardiac muscle isoforms-like [K12045]
- tnnt2a (103467415): troponin T, cardiac muscle isoforms isoform X4 [K12045]
- 103462590: tropomyosin alpha-1 chain-like [K10373]
- tpm1 (103466597): tropomyosin alpha-1 chain isoform X1 [K10373]
- 103477449: tropomyosin alpha-4 chain-like isoform X1 [K09290]
- tpm2 (103461027): tropomyosin alpha-4 chain-like [K09290]
- tpm3 (103471928): tropomyosin alpha-3 chain [K09290]
- tpm4a (103463529): tropomyosin alpha-4 chain isoform X1 [K10375]
- tpm4b (103479776): tropomyosin alpha-4 chain-like isoform X1 [K10375]
